# Methane metabolism - Pantoea vagans C9-1
KEGG pathway pva00680
Organism: Pantoea vagans C9-1 (Prokaryotes > Bacteria > Enterobacteria > Pantoea)
Derived from the reference map by orthology, which does not show that the pathway is active here.
Class: Metabolism > Energy metabolism

Serine biosynthesis, glycerate-3P => serine (module M00020, complete in this genome)
1. 3-Phospho-D-glycerate => 3-Phosphonooxypyruvate. 3-Phospho-D-glycerate + NAD+ <=> 3-Phosphonooxypyruvate + NADH + H+ (R01513, EC 1.1.1.95). Catalysed by D-3-phosphoglycerate dehydrogenase / 2-oxoglutarate reductase: serA (Pvag_2537), Pvag_pPag30144, serA (Pvag_pPag30411).
2. 3-Phosphonooxypyruvate => O-Phospho-L-serine. O-Phospho-L-serine + 2-Oxoglutarate <=> 3-Phosphonooxypyruvate + L-Glutamate (R04173, EC 2.6.1.52). Catalysed by phosphoserine aminotransferase: serC (Pvag_0734).
3. O-Phospho-L-serine => L-Serine. O-Phospho-L-serine + H2O <=> L-Serine + Orthophosphate (R00582, EC 3.1.3.3). Catalysed by phosphoserine phosphatase: serB (Pvag_0036).

Formaldehyde assimilation, serine pathway (module M00346, partly present)
1. Glycine => L-Serine. 5,10-Methylenetetrahydrofolate + Glycine + H2O <=> Tetrahydrofolate + L-Serine (R00945, EC 2.1.2.1). Catalysed by glycine hydroxymethyltransferase: glyA (Pvag_2298).
2. L-Serine => Hydroxypyruvate. Reaction R00588. No gene is listed for this step.
3. Hydroxypyruvate => D-Glycerate. D-Glycerate + NAD+ <=> Hydroxypyruvate + NADH + H+ (R01388, EC 1.1.1.29). Catalysed by glycerate dehydrogenase: Pvag_pPag30179.
4. D-Glycerate => 2-Phospho-D-glycerate. D-Glycerate + ATP <=> 2-Phospho-D-glycerate + ADP (R08572, EC 2.7.1.165). Catalysed by glycerate 2-kinase: hfr (Pvag_pPag30034).
5. 2-Phospho-D-glycerate <=> Phosphoenolpyruvate. 2-Phospho-D-glycerate <=> Phosphoenolpyruvate + H2O (R00658, EC 4.2.1.11). Catalysed by enolase 1/2/3: eno1 (Pvag_0973), eno3 (Pvag_2458).
6. Phosphoenolpyruvate => Oxaloacetate. Orthophosphate + Oxaloacetate <=> H2O + Phosphoenolpyruvate + CO2 (R00345, EC 4.1.1.31). Catalysed by phosphoenolpyruvate carboxylase: ppc (Pvag_3136).
7. Oxaloacetate => (S)-Malate. (S)-Malate + NAD+ <=> Oxaloacetate + NADH + H+ (R00342, EC 1.1.1.37). Catalysed by malate dehydrogenase: mdh (Pvag_2806).
8. (S)-Malate => L-Malyl-CoA. Reaction R01256. No gene is listed for this step.
9. L-Malyl-CoA => Glyoxylate. Reaction R00473. No gene is listed for this step.
10. Glyoxylate => Glycine. Reaction R00588. No gene is listed for this step.

Formaldehyde assimilation, xylulose monophosphate pathway (module M00344, partly present)
1. Formaldehyde => Glycerone. Reaction R01440. No gene is listed for this step.
2. Glycerone => Glycerone phosphate. Reaction R01011. No gene is listed for this step.
3. Glycerone phosphate <=> D-Fructose 1,6-bisphosphate. D-Fructose 1,6-bisphosphate <=> Glycerone phosphate + D-Glyceraldehyde 3-phosphate (R01068, EC 4.1.2.13). Catalysed by fructose-bisphosphate aldolase, class II: fbaA (Pvag_1293), fba (Pvag_2544), cbbA (Pvag_3765).
4. D-Fructose 1,6-bisphosphate => D-Fructose 6-phosphate. D-Fructose 1,6-bisphosphate + H2O <=> D-Fructose 6-phosphate + Orthophosphate (R00762, EC 3.1.3.11). Catalysed by fructose-1,6-bisphosphatase II: glpX (Pvag_3153); fructose-1,6-bisphosphatase I: fbp (Pvag_2760).

Further reactions
* Acetate <=> Acetyl phosphate. ATP + Acetate <=> ADP + Acetyl phosphate (R00315, EC 2.7.2.1). Catalysed by acetate kinase: ackA (Pvag_2113).
* Acetyl phosphate <=> Acetyl-CoA. Acetyl-CoA + Orthophosphate <=> CoA + Acetyl phosphate (R00230, EC 2.3.1.8). Catalysed by phosphate acetyltransferase: pta (Pvag_2114).
* Acetate <=> Acetyl-CoA. ATP + Acetate + CoA <=> AMP + Diphosphate + Acetyl-CoA (R00235, EC 6.2.1.1). Catalysed by acetyl-CoA synthetase: acs (Pvag_3549).
* (2R)-O-Phospho-3-sulfolactate => (2R)-3-Sulfolactate. (2R)-O-Phospho-3-sulfolactate + H2O <=> (2R)-3-Sulfolactate + Orthophosphate (R05789, EC 3.1.3.71). Catalysed by 2-phosphosulfolactate phosphatase: Pvag_pPag10020.
* (2R)-3-Sulfolactate => 3-Sulfopyruvate. (2R)-3-Sulfolactate + NAD+ <=> 3-Sulfopyruvate + NADH + H+ (R07136, EC 1.1.1.37). Catalysed by malate dehydrogenase: mdh.
* D-Fructose 6-phosphate => D-Fructose 1,6-bisphosphate. ATP + D-Fructose 6-phosphate <=> ADP + D-Fructose 1,6-bisphosphate (R00756, EC 2.7.1.11). Catalysed by 6-phosphofructokinase 1: pfka1 (Pvag_1290), pfka3 (Pvag_3162).
* L-Serine => 5,10-Methylenetetrahydromethanopterin. L-Serine + 5,6,7,8-Tetrahydromethanopterin <=> 5,10-Methylenetetrahydromethanopterin + Glycine + H2O (R09099, EC 2.1.2.1). Catalysed by glycine hydroxymethyltransferase: glyA.
* 2-Phospho-D-glycerate <=> 3-Phospho-D-glycerate (R01518, EC 5.4.2.11). Catalysed by 2,3-bisphosphoglycerate-dependent phosphoglycerate mutase: gpma1 (Pvag_0576), gpma3 (Pvag_0972); 2,3-bisphosphoglycerate-dependent phosphoglycerate mutase: gpmB (Pvag_0057).
* Formate => CO2. Formate + NAD+ <=> H+ + CO2 + NADH (R00519, EC 1.17.1.9). Catalysed by formate dehydrogenase major subunit: fdhF (Pvag_pPag30267); formate dehydrogenase iron-sulfur subunit: fdoH (Pvag_3326); formate dehydrogenase subunit gamma: fdoI (Pvag_3325).
* Pyruvate => Phosphoenolpyruvate. ATP + Pyruvate + H2O <=> AMP + Phosphoenolpyruvate + Orthophosphate (R00199, EC 2.7.9.2). Catalysed by pyruvate, water dikinase: ppsA (Pvag_1150).
* Formaldehyde => Formate. Formaldehyde + NAD+ + H2O <=> Formate + NADH + H+ (R00604, EC 1.2.1.46). Catalysed by glutathione-independent formaldehyde dehydrogenase: adhC (Pvag_pPag10062).
* S-(Hydroxymethyl)glutathione => S-Formylglutathione. S-(Hydroxymethyl)glutathione + NAD+ <=> S-Formylglutathione + NADH + H+ (R06983, EC 1.1.1.284). Catalysed by S-(hydroxymethyl)glutathione dehydrogenase / alcohol dehydrogenase: adhc1 (Pvag_2032).
* S-Formylglutathione => Formate. S-Formylglutathione + H2O <=> Formate + Glutathione (R00527, EC 3.1.2.12). Catalysed by S-formylglutathione hydrolase: yeiG (Pvag_2033).

Modules complete in this genome
* Serine biosynthesis, glycerate-3P => serine (M00020)
